Organism: Candidatus Methanoplasma termitum MpT1, genome GCF_000800805.1 (Thermoplasmatota); 4 of 16 orthologous groups of one pathway present.

- AcnA, Aconitase A (COG1048; EC 4.2.1.3): Mpt1_RS01445 (WP_048111536.1, 878 aa)
- LeuB, Isocitrate dehydrogenase (COG0473; EC 1.1.1.42): Mpt1_RS01315 (WP_048111515.1, 372 aa), Mpt1_RS01505 (WP_048111546.1, 408 aa), Mpt1_RS01815 (WP_048111595.1, 334 aa)
- TtdA, Fumarate hydratase class I, N-terminal domain (COG1951; EC 4.2.1.2): Mpt1_RS07075 (WP_048113472.1, 289 aa)
- FumA, Fumarate hydratase class I, C-terminal domain (COG1838; EC 4.2.1.2): Mpt1_RS07070 (WP_048113470.1, 187 aa)
Not found in this genome: GltA (COG0372), AcnB (COG1049), Icd (COG0538), IcdM (COG2838), SucA (COG0567), SucD (COG0074), SucC (COG0045), SdhA (COG1053), SdhB/FrdB (COG0479), FumC (COG0114), Mdh (COG0039), AllD (COG2055)

Pathway or system: TCA cycle.
